One subsystem of EMBL GEMs Ilumatobacter coccineus YM16 304, a genome-scale metabolic model of Ilumatobacter coccineus YM16 304: 6 reactions and 6 genes.
The model file names no subsystems; reactions are grouped by the subsystem or pathway that their identifiers have in BiGG, VMH, KEGG or MetaCyc, so a group may be only a fragment of its pathway.

- Acetyl-CoA + Decanoyl CoA <=> 3-Oxododecanoyl-CoA + CoA in the cytosol. Acetyl CoA C acyltransferase  decanoyl CoA (EC 2.3.1.16), encoded by WP_015439668.1.
- Acetyl-CoA + Dodecanoyl CoA n C120CoA <=> 3-Oxotetradecanoyl-CoA + CoA in the cytosol. Acetyl CoA C acyltransferase  dodecanoyl CoA, encoded by WP_015439668.1.
- O2 + 2 2-Methylbutanoyl-CoA => 2 H2O + 2 Trans-2-Methylbut-2-enoyl-CoA in the cytosol. Acyl CoA dehydrogenase  2 methylbutnoyl CoA (EC 1.3.99.2), encoded by WP_015439614.1 or WP_015441247.1.
- NAD+ + Decanoyl CoA <=> Trans-Dec-2-enoyl-CoA + H+ + NADH in the cytosol. Acyl CoA dehydrogenase  decanoyl CoA (EC 1.1.1, 1.3.99.3), encoded by WP_015443039.1.
- NAD+ + Dodecanoyl CoA n C120CoA <=> H+ + NADH + Trans Dodec 2 enoyl CoA in the cytosol. Acyl CoA dehydrogenase  dodecanoyl CoA, encoded by WP_015443039.1.
- Acetyl-CoA + 17 H+ + 6 Malonyl-CoA + 12 NADPH => 6 CO2 + 7 CoA + 5 H2O + 12 NADP+ + Tetradecanoate (n-C14:0) in the cytosol. B-ketoacyl synthetase (n-C14:0) (EC 2.3.1.41), encoded by WP_015441691.1 and WP_015441694.1.

Genes: WP_015439668.1, WP_015439614.1, WP_015441247.1, WP_015443039.1, WP_015441691.1, WP_015441694.1

Subsystem: Lipids